Serotonin receptor 4/6/7 and NR3C signaling (part 1 of 2)
Mus musculus pathway, WikiPathways WP734
This pathway was inferred from Homo sapiens pathway WP734.gpml (WP734_r137462) with a 86.0% conversion rate.
Classified as: serotonin signaling pathway; neuron

This pathway depicts the downstream signaling of serotonin via receptors 4, 6, and 7, resulting in the activation of EGR1 and NR3C1.

Proteins on this pathway have targeted assays available via the CPTAC Assay Portal

How the pathway is wired:
- serotonin is required for Htr4 (Direct Regulation serotonin --+> HTR4)
- serotonin is linked to Htr6 (Binding HTR6 ---- serotonin; 10781004 Among the 5-HT receptor subtypes identified in the rat, 5-HT(4(a,b)), 5-HT(6) and 5-HT(7(a,b,c)) activate adenylyl cyclase (AC).; PMID 10781004)
- serotonin is linked to Htr7 (Binding HTR7 ---- serotonin; 14724213 During development, serotonin (5-HT) influences transcription of hippocampal GR mRNA via the 5-HT7 receptor.; PMID 14724213)
- Htr4 is linked to Gnas (Binding GNAS ---- HTR4; 11752209 Guanosine-5'-O-(3-[35S]thio)triphosphate binding on membranes and cAMP assays in whole cells revealed that only the h5-HT4b isoform coupled to Galphai/o-proteins in addition to its well-documented Galphas coupling. In contrast, the h5-HT4a receptor coupled only to Galphas-proteins, however, was able to trigger an increase in the intracellular calcium concentration ([Ca(2+)]i).; PMID 11752209)
- Gnas is required for ADCY (Direct Regulation GNAS --+> ADCY; 10542136 The modified Gsalpha activates adenylate cyclase and leads to a dramatic increase in intracellular cAMP. 1908778 (Organ: spleen) The endogenous GTP-dependent ADP-ribosylation of Gs alpha stimulated basal adenylyl cyclase activity. 9057106 Purified type II adenylyl cyclase was stimulated by forskolin and Gs alpha, but not by protein kinase C-alpha. 8713997 (Tissue: smooth muscle) G alpha(s) and G alpha(i) stimulate and inhibit adenylyl cyclase, respectively and control cAMP formation. 9316442 PTH activation of PLC was blocked by antiserums to G alpha q-11 and activation of adenylyl cyclase by G alpha s antiserums. 7985086 (Tissue: thyroid) Activating mutations of protein Gs alpha that stimulates adenylyl cyclase are present in a subset of thyroid adenomas. 15546818 However, preincubation of Galpha(s) with GTPgammaS followed by addition of Cu(2+) or Zn(2+) did not alter the ability of Galpha(s) to stimulate AC activity.; PMID 10542136, 1908778, 9057106, 8713997, 9316442, 7985086, 15546818)
- ADCY is required for Cyclic AMP (Mol Synthesis ADCY --+> Cyclic AMP; PMID 12060777, 1683468)
- Cyclic AMP is required for PKA (dashed line; Regulation Cyclic AMP --+> PKA; 8382677 Ca,phospholipid-dependent (PKC) and cAMP-dependent (PKA) protein kinases phosphorylate the alpha-subunit of the Na,K-ATPase from duck salt gland with the incorporation of 0.3 and 0.5 mol 32P/mol of alpha-subunit, respectively. 8393279 The data indicate that AVP mediates its effect through a cAMP-dependent pathway involving PKA activation whose target is the G protein pathway that regulates apical epithelial Na+ channel activity.; PMID 8382677, 8393279)
- PKA is required for Rap1a (Prot Modification PKA --+> RAP1A; 10217295 PKA phosphorylates Rap-1 at Ser 179 and leads to its activation.; PMID 10217295)
- PKA is required for Atf1 (Prot Modification PKA --+> ATF1; 7713937 In turn, activated protein kinase A phosphorylates a number of transcription factors including cAMP response element binding protein, cAMP response element modulator, and activating transcription factor 1 ( 29 ) which bind to their respective response elements in the nucleus and result in altered patterns of gene transcription.; PMID 7713937)
- PKA is required for Creb1 (ProtModification PKA --+> CREB1; 11181532 PKA is known to phosphorylate and increase the transcriptional activity of several closely related transcription factors in the bZIP family, namely cAMP response element binding protein (CREB), cAMP response element modulator (CREM), and activating transcription factor-1 (ATF-1) (reviewed in Ref. 63 ). 17464208 (CellType: macrophage, CellLineName: RAW264.7) These results indicate that PKA phosphorylates CREB and so induces VEGF gene expression.; PMID 11181532, 17464208)
- Rap1a is required for Braf (Direct Regulation RAP1A --+> BRAF; 9094716 (CellType: neural, CellLineName: PC 12) Rap1, activated by mutation or by the cAMP-dependent protein kinase PKA, is a selective activator of B-Raf and an inhibitor of Raf-1. 10976102 (CellType: fibroblast, CellLineName: Swiss 3T3) Rap1 then activates B-Raf and thereby MEK and ERK ( 38 , 53-55 ). 15572664 By recruiting a different set of adapter proteins, TrkA causes an activation of Rap-1 that stimulates B-Raf. 12855697 (Tissue: lymph, CellType: t cell) Recent studies indicate that Rap1 activates B-Raf by recruiting B-Raf to the membrane. 11950876 Rap1, a Ras-related G protein, has been reported to activate B-Raf but to inhibit Raf-1 (Vossler et al., 1997 ). 10854065 (CellType: spermatid) Moreover, in mouse spermatids, i.e., the haploid cytodifferentiating cells, a so far unidentified protein complex formed by endogenous Rap1/B-Raf/14-3-3 theta can be coimmunoprecipitated. 15064721 Our study further showed that the E1/4 cell-specific B-Raf activity was stimulated by PLC gamma and subsequent Rap1 activation.; PMID 9094716, 10976102, 15572664, 12855697, 11950876, 10854065, 15064721)
- Braf is required for Map2k1 (Prot Modification BRAF --+> MAP2K1; 7731720 However, there has been no evidence for a direct interaction between B-Raf and Mek-1. 12218141 (CellType: neutrophil) This is consistent with other findings that C5a causes the activation of Raf-1 and B-Raf, which are upstream stimulators of MEK-1 in human neutrophils, with a peak of activation at 5 min, followed by suppressed activation thereafter ( 38 ). 15153095 In addition, MEK1/2 can be activated by B-Raf, a neuron-enriched isoform of Raf, which is in turn activated by a cAMP-responsive Ras homologue called Rap-1 [ 41 ]. 12351703 V., Calleja V., Scimeca J.-C., Filloux C., Calothy G. and Van Obberghen E. (1995) Regulation of the MAP kinases cascade in PC12 cells: B-Raf activates MEK-1 (MAP kinase or ERK kinase) and is inhibited by cAMP. 12167697 Reactions were immunoblotted as indicated. (B) The reactions were identical to those for panel A, except that recombinant WT-MEK1 activated by recombinant B-Raf in vitro was used to phosphorylate the immunoprecipitated ERKs.; PMID 7731720, 12218141, 15153095, 12351703, 12167697, 9361191)
- Braf is required for Map2k2 (Prot Modification BRAF --+> MAP2K2; 9733801 (CellLineName: COS I) A , quantitative analysis of the interaction of Raf-1 and B-Raf with MEK-1 and MEK-2 in the yeast two-hybrid system. 12738761 Next, actions of the D2 receptor on c-Raf and B-Raf, which phosphorylate MEK1/2, were examined (Fig. 10 ).; PMID 9733801, 12738761)
- Map2k1 is required for Mapk3 (Prot Modification MAP2K1 --+> MAPK3; PMID 15657416, 9724043)
- Map2k1 is required for Mapk1 (Prot Modification MAP2K1 --+> MAPK1; PMID 9891015, 15805288)
- Mapk3 is required for RPS6K (Prot Modification MAPK3 --+> RPS6K; 12562867 Insulin-stimulated MAP-2 kinase phosphorylates and activates ribosomal protein S6 kinase II. 11895866 (CellLineName: A431) Silibinin inhibits constitutive activation of MAPK/ERK1/2 in A431 cells. 9395450 ERK1/2 has been shown to phosphorylate and activate pp90 rsk , leading to phosphorylation of S6 protein and increased protein synthesis. 14715266 (Tissue: marrow, CellType: osteoblast, CellLineName: CFU-O) H(2)O(2) treatment stimulated phospholipase C-gamma1 (PLC-gamma1), extracellular signal-regulated kinase 1/2 (ERK1/2), and NF-kappaB signaling but inhibited p38 mitogen-activated protein kinase (MAPK) activation. 9039124 (Organ: umbilical vein, Tissue: smooth muscle, CellLineName: RASMCs) To further confirm the specificity of these results implicating the MAPK pathway, an antisense oligodeoxynucleotide (ODN) directed against the initiation translation site of rat ERK-1 and ERK-2 mRNA was used to suppress MAP kinase synthesis and function in rat VSMCs.; PMID 12562867, 11895866, 9395450, 14715266, 9039124)
- Mapk3 is required for Rps6ka5 (Prot Modification MAPK3 --+> RPS6KA5; 12414794 ATF1 can be phosphorylated by mitogen- and stress-activated protein kinase 1 (MSK1), which is activated by EGF and ERK1/2.; PMID 12414794)
- Mapk3 is required for Mapkapk2 (Prot Modification MAPK3 --+> MAPKAPK2; 7592979 In this article we use a recombinant glutathione S -transferase (GST)-MAPKAP kinase 2-fusion protein and various mutants to study the mechanism of activation of MAPKAP kinase 2 by p44 (ERK1) and p38/40 (RK) in vitro . 10753939 The ERK1 and ERK2 activator, MEK1 , has also been observed to activate MAPKAPK2 ( 58 ).; PMID 7592979, 10753939)
- Mapk3 is required for Elk4 (Prot Modification MAPK3 --+> ELK4; 9130707 Sap-1a is phosphorylated by ERK-1.; PMID 9130707)
- Mapk3 is required for Elk1 (Prot Modification MAPK3 --+> ELK1; 11463794 (CellLineName: COS-7) A, phosphorylation of Elk1 by HA-ERK1 and HA-ERK1b. 12498787 Since Erk1 and Erk2 regulate transcription from the Fos serum response element (SRE) by phosphorylating the ternary complex factors Elk-1 and SAP-1 ( Treisman, 1995 ), we examined the effect of integrin ligation on the Fos SRE. 12032150 (Organ: kidney, CellLineName: Madin Darby) In the nucleus, activated ERK1/2 continuously phosphorylate Elk-1, leading to the prolonged expression of c- fos , which results in the expression of several genes such as matrix metalloproteinase (mmp)-9 ; MMP-9 activity is required for the induction of the cell motility response. 11297525 (Tissue: marrow) In addition, the activation of ERK1/2 correlated with increased activation of the downstream transcription factor Elk-1. 11782488 (Tissue: cortex, CellType: neural, CellLineName: PC 12) It was also reported that BMK1 activation is required for neurotrophin stimulation of MEF2C in both cortical neurons and PC12 cells, distinct from ERK1/2-induced activation of Elk1 and CREB transcription factors ( 30 ). 11751459 (Tissue: lymph, CellLineName: reh) On bryo 1 treatment, the activity of ERK2 (p42) rapidly increased, with ERK1 (p44) protein levels remaining constant. p44/42 immunoprecipitates from lysates of bryo 1-treated cells had increased their ability to phosphorylate the transcription factor Elk-1. 10024371 (Organ: liver, Tissue: fat, CellType: eosinophil, CellLineName: CWSV1) Induction of the SRE occurs upon formation of a ternary complex with serum response factor, p62 TCF , and the SRE. 118 ERK1/2 was shown to phosphorylate p62 TCF (also known as elk-1 or SAP-1), resulting in enhanced ternary complex formation. 119 Thus, the SRE present in the c- fos promoter may be regulated by angiotensin II??????stimulated ERK1/2 phosphorylation of p62 TCF , as shown for EGF. 119 Activation of ERK1/2 requires activation of Ras and Raf, events that are regulated by tyrosine phosphorylation.; PMID 11463794, 12498787, 12032150, 11297525, 11782488, 11751459, 10024371)
- RPS6K is required for Creb1 (Prot Modification RPS6K --+> CREB1; 10098484 However, the MEK inhibitor PD98059 was not able to modulate phosphorylation of CREB at a dose that fully inhibited the phosphorylation of MAP kinase (Fig. 6b ). 10951185 (CellType: dendritic) This could occur via RSK2, a protein kinase activated by MAP kinases/ERKs, that phosphorylates CREB on its activator site serine 133 [ 43 ].; PMID 10098484, 10951185)
- Creb1 is required for Egr1 (Promoter Binding CREB1 --+> EGR1; 11818496 To examine the effect of GnRH on CREB binding to the Egr-1 promoter CRE, a T3 cell were treated with or without GnRH. 7608156 We demonstrated previously that CREB constitutively binds the CRE in the egr-1 promoter (12).; PMID 11818496, 7608156)
- Egr1 is required for Nr3c1 (PromoterBinding EGR1 --+> NR3C1; 16303171 Differences in the DNA methylation pattern between the offspring of High and Low licking/grooming-arched-back mothers emerge over the first week of life, are reversed with cross-fostering, persist into adulthood and are associated with altered histone acetylation and transcription factor (NGFI-A) binding to the glucocorticoid receptor promoter. 15220929 These differences emerged over the first week of life, were reversed with cross-fostering, persisted into adulthood and were associated with altered histone acetylation and transcription factor (NGFI-A) binding to the GR promoter.; PMID 16303171, 15220929)
- Rps6ka5 is required for Atf1 (Prot Modification RPS6KA5 --+> ATF1; PMID 12414794)
- Atf1 is required for Egr1 (dashed line; Regulation ATF1 --+> EGR1; 10391889 (CellLineName: 293) We have shown that the phosphorylation of CREB and ATF1 after p38/SAPK2 activation allows their binding to the egr-1 promoter and causes a transient induction of egr-1 .; PMID 10391889)
- Mapkapk2 is required for Srf (Prot Modification MAPKAPK2 --+> SRF; 10318869 MAPKAP Kinase 2 Phosphorylates Serum Response Factor in Vitro and in Vivo * Olaf Heidenreich , Armin Neininger � ** , Gerhard Schratt , Raymund Zinck � || , Michael A. 12808055 MAPKAP kinase 2 phosphorylates serum response factor in vitro and in vivo.; PMID 10318869, 12808055)
- Mapkapk2 is required for Atf1 (Prot Modification MAPKAPK2 --+> ATF1; 10487749 MK2 phosphorylates the nuclear transcription factors CREB (Tan et al. , 1996 ; Iordanov et al. , 1997 ), ATF-1 (Tan et al. , 1996 ) and SRF (Heidenreich et al. , 1999 ), indicating a role in transcriptional regulation.; PMID 10487749)
- Mapkapk2 is required for Creb1 (Prot Modification MAPKAPK2 --+> CREB1; 11278709 PKA , PKC , CaM kinase, CK2 , MAPKAP kinase-2, p60 S6K , and p90 RSK have been reported to phosphorylate CREB . 11006268 It has been reported that MAPKAP kinase-2 phosphorylates CREB in response to fibroblast growth factor in neuroblastoma cells ( 45 ). 11123233 (CellLineName: P0) Furthermore, activation of MAPKAP kinase 2 results in activation of the transcriptional factor CREB ( 44 ) as well as HSP27 in human cells and HSP25 in bovine and murine cells ( 4 , 17 ). 9139689 (CellType: pre B) One of the downstream targets of p38 is the MAPKAP kinase-2, which can activate the transcription factors CREB and ATF-1 ( 18 ) and phosphorylate heat-shock protein hsp27 ( 19 , 20 ). 9422727 (CellLineName: 9L) Although it has been shown that MAPKAPK-2 phosphorylates CREB at Ser-133 in vitro ( 73 ), we did not observe an increase in phosphorylation of CREB by MAPKAPK-2 activated by OA HS. 10487749 MK2 phosphorylates the nuclear transcription factors CREB (Tan et al. , 1996 ; Iordanov et al. , 1997 ), ATF-1 (Tan et al. , 1996 ) and SRF (Heidenreich et al. , 1999 ), indicating a role in transcriptional regulation. 8887554 (CellLineName: sk-n-mc) We show that MAPKAP kinase-2 phosphorylates CREB at Ser133 in vitro, that the FGF- or stress-induced activation of MAPKAP kinase-2 and phosphorylation of CREB and ATF-1 are prevented by similar concentrations of the specific p38 MAP kinase inhibitor SB 203580, and that MAPKAP kinase-2 is the only detectable SB 203580-sensitive CREB kinase in SK-N-MC cell extracts.; PMID 11278709, 11006268, 11123233, 9139689, 9422727, 10487749, 8887554)
- Srf is linked to Elk1 (Binding ELK1 ---- SRF; 11053438 (Tissue: serum) Activation of Transcription Factor Elk1 during Thapsigargin-induced pip92 Expression-- Previous studies have shown that serum response element (SRE ) present in the pip92 promoter can interact with recombinant serum response factor (SRF ) and Elk1 proteins forming a tertiary complex ( 16 , 25 ). 11839761 (Tissue: serum) When phosphorylated by ERK2, Elk-1 forms a complex with the serum response factor and binds the serum response promoter element to enhance transcription from the c- fos promoter. 10477597 Also, they phosphorylate Elk1, which interacts with the serum response factor and participates in c- fos activation (reviewed in Refs. 18 and 19 ). 12600988 First, it has been concluded from many transfection (permanent and transient) experiments that the serum response factor-ELK1 complex, likely also including the nearby AP-1 proteins, is required for the optimal transcriptional response to growth factors and to phorbol esters (TPA ). 11245588 The three MAP kinase pathways regulate AP-1 activity both by increasing the transcription of the jun and fos genes and by phosphorylation of newly synthesized AP-1 transcription complexes. c-Fos gene transcription is activated by the cooperative interaction of Elk-1 with the serum response factor (SRF).; PMID 11053438, 11839761, 10477597, 12600988, 11245588)
- Srf is required for Egr1 (Promoter Binding SRF --+> EGR1; 12554779 Our data provide the first evidence that SRF is expressed in granulosa cells and binds the Egr-1 promoter. 16903857 (Organ: hippocampal) However, SRF binding to egr1 promoter sites was constitutive.; PMID 12554779, 16903857)
- Elk4 is linked to Srf (Binding ELK4 ---- SRF; PMID 11846562, 11406578)
- Mapk1 is required for RPS6K (Prot Modification MAPK1 --+> RPS6K; PMID 11606615, 11487632, 11259513)
- Mapk1 is required for Rps6ka5 (Prot Modification MAPK1 --+> RPS6KA5; 11701463 Suppression of ERK and p38 MAPK is required to suppress the activation of MSK1. 12628924 The nuclear kinase MSK1 is activated by both ERK and p38 MAPK.; PMID 11701463, 12628924)
- Mapk1 is required for Mapkapk2 (Prot Modification MAPK1 --+> MAPKAPK2; 14688255 This co-expression system was used previously in our laboratory to activate GST-RSK CTD ( 21 ), and ERK2 has been reported to activate MK2 ( 26 ). 8995385 (CellType: leukocyte) First, LY294002, which inhibited Erk-1 and 2 but not p38, failed to inhibit MAPKAPK-2. 8900202 (CellLineName: Pam 212) MBP is an efficient substrate for ERK1 and ERK2, whereas GST-cJun (1-169) includes the activating phosphorylation sites Ser-63 and Ser-73, which have been shown to be phosphorylated by SAPK/JNK but not by ERK1, ERK2, or p38 HOG1 ( 3 ). 2 Similarly, hsp27 is an efficient substrate for MAPKAPK2, which in turn is predominantly activated by p38 HOG1, although MAPKAPK2 can also be phosphorylated in vitro by ERK1 and ERK2 ( 29 , 30 ). -- Fig. 2. 14499342 (CellType: neutrophil) ERK phosphorylated MK2 in vitro and activated MK2 in f-methionyl-leucyl-phenylalanine (FMLP)-stimulated neutrophils. 8846784 (CellLineName: KB) In contrast, full-length GST-MAPKAP kinase-2 was phosphorylated at Thr25 (and not activated) by p42 MAPK, suggesting a role for the N-terminal domain in specifying activation by RK in vivo. 10625698 (Organ: ventricle, CellType: myocyte) Activated MAPK interacts with a number of downstream targets, including the p90 ribosomal S6 kinase (p90 Rsk ) ( 19 ) and MAPK-activated protein kinase-2 (MAPKAP-K2 ) ( 20 , 21 ), which are activated by ERK1/2 and p38 MAPK , respectively. 11463795 (Tissue: skeletal muscle, CellType: adipocyte) With respect to alternative non-PLD/PA mechanisms whereby ERK could conceivably activate PKC-eta/ , it has been reported that ERK-activated MAPK-activated kinase-2 ( 34 , 35 ) and MSK-1 ( 36 ) can act like PDK-1 and/or PDK-2 and phosphorylate PKB on serine 308 and threonine 473 residues.; PMID 14688255, 8995385, 8900202, 14499342, 8846784, 10625698, 11463795)
- Mapk1 is required for Elk1 (Prot Modification MAPK1 --+> ELK1; 10463587 MAP kinase (MAPK/ERK) phosphorylates Elk-1, which is part of the ternary complex factor that binds to the serum response element in the fos promotor; JNK phosphorylates c-Jun, Elk-1, and ATF-2; and p38 kinase phosphorylates both ternary-complex-factor /Elk-1 and ATF-2. 11520792 (CellType: monocyte) TCFs, such as Elk-1, Sap-1, and Fli-1, are targets of the MAPK pathway. 36 , 37 Our data indicated that phosphorylation of Elk-1 by the MEK-ERK1/2 pathway induces Egr-1 expression in LPS-stimulated monocytes and subsequent TF gene expression. 11812784 (Organ: renal, Tissue: stroma, CellType: b cell, CellLineName: JEG3) Activated ERK1/2 phosphorylated Elk-1, which involves in the induction of the growth-related genes, suggesting that stimulative effects of low-dose irradiation were mediated by ERK1/2 activation. 11090049 (Organ: umbilical vein, Tissue: smooth muscle, CellType: fibroblast) Therefore, it has been proposed that Elk1-dependent gene activation can occur independently of SRE/SRF if it can bind to the promoter efficiently. 50 This proposition is supported by the finding that the phosphorylation of Elk1 by ERK2 increases its ability to bind to DNA without interacting with SRF 54 , 55 and by the fact that Elk1 binding is facilitated in transfection experiments with a reporter gene containing multiple high-affinity Elk1 binding sites 40 , 56 or phosphorylation in its C-terminus. 55 , 57 Even though the 9E3/cCAF promoter does not contain an SRE, Elk1 binds to the Elk1 elements and activates transcription, suggesting that thrombin-induced Elk1 activation does not require cooperation with SRF.; PMID 10463587, 11520792, 11812784, 11090049)
- Map2k2 is required for Mapk3 (Prot Modification MAP2K2 --+> MAPK3; 12730329 Two upstream dual specificity enzyme kinases MEK1/MEK2 (MAPKKs) phosphorylate threonine and tyrosine residues of ERK1/2 and initiate an ultrasensitive downstream phosphorylation cascade ( 25 ). 12496361 (Tissue: nerve, CellType: neural) Activated Ras associates with Raf that phosphorylates and activates the mitogen-activated protein (MAP) kinase kinases MEK1 and MEK2, which in turn phosphorylate the MAP kinases ERK1 and ERK2. 12832465 All together, these results indicated that MEK2 is not essential for cell proliferation and ERK1/ERK2 activation in response to mitogens. 12584202 Because MEK1/2 phosphorylates and activates p42/p44MAPK, the inhibitor would be expected to inhibit the phosphorylation of p42/p44MAPK and their downstream targets. 10650934 Cells were pretreated for 30 min with 10 µM PD98059, an inhibitor of MEK1 and -2, the MAPK kinases that are responsible for activation of ERK1 and -2. 11238126 (CellLineName: AML) MEK-1/2 activation correlated with ERK-1/2 activation in 7 of 14 AML cell lines and 2 of 5 CML cell lines. 9927426 (CellType: fibroblast, CellLineName: PC 12) Both p42 and p44MAPK are activated by dual phosphorylation on a threonine and a tyrosine residue, achieved by the dual-specificity kinase MKK1/2. 11983682 (Organ: hippocampal, CellType: neural) Hippocampal neurons were treated with UO126, an inhibitor of MEK1 and MEK2, which can activate ERK1 and ERK2.; PMID 12730329, 12496361, 12832465, 12584202, 10650934, 11238126, 9927426, 11983682)